Tyrosine, Tryptophan, and Phenylalanine Metabolism in Flavobacterium noncentrifugens CGMCC 1 10076
Subsystem of EMBL GEMs Flavobacterium noncentrifugens CGMCC 1 10076, a genome-scale metabolic model of Flavobacterium noncentrifugens CGMCC 1 10076. It holds 22 reactions and 19 genes.
The model file names no subsystems; reactions are grouped by the subsystem or pathway that their identifiers have in BiGG, VMH, KEGG or MetaCyc, so a group may be only a fragment of its pathway.

reaction | equation | compartment | EC | gene rule | PMID
3-deoxy-D-arabino-heptulosonate 7-phosphate synthetase | D-Erythrose 4-phosphate + H2O + Phosphoenolpyruvate → 2-Dehydro-3-deoxy-D-arabino-heptonate 7-phosphate + Phosphate | cytosol | 2.5.1.54 | WP_091397645.1 | -
3-dehydroquinate synthase | 2-Dehydro-3-deoxy-D-arabino-heptonate 7-phosphate → 3-Dehydroquinate + Phosphate | cytosol | 4.2.3.4 | WP_091398577.1 or WP_091399199.1 | -
3-dehydroquinate dehydratase, irreversible | 3-Dehydroquinate → 3-Dehydroshikimate + H2O | cytosol | 4.2.1.10 | WP_091398833.1 | -
Shikimate dehydrogenase | 3-Dehydroshikimate + H+ + NADPH ⇌ NADP+ + Shikimate | cytosol | 1.1.1.282 | WP_091393481.1 | -
Shikimate kinase | ATP + Shikimate → ADP + H+ + Shikimate 5-phosphate | cytosol | 2.7.1.71 | WP_091398577.1 | -
3-phosphoshikimate 1-carboxyvinyltransferase | Phosphoenolpyruvate + Shikimate 5-phosphate ⇌ 5-O-(1-Carboxyvinyl)-3-phosphoshikimate + Phosphate | cytosol | 2.5.1.19 | WP_091397668.1 | -
Chorismate synthase | 5-O-(1-Carboxyvinyl)-3-phosphoshikimate → Chorismate + Phosphate | cytosol | 4.2.3.5 | WP_091396648.1 | -
Anthranilate synthase | Chorismate + L-Glutamine → Anthranilate + L-Glutamate + H+ + Pyruvate | cytosol | 4.1.3.27 | WP_091393717.1 or WP_091393727.1 or (WP_091393722.1 and WP_091393727.1) | -
Anthranilate phosphoribosyltransferase | Anthranilate + 5-Phospho-alpha-D-ribose 1-diphosphate → Diphosphate + N-(5-Phospho-D-ribosyl)anthranilate | cytosol | 2.4.2.18 | WP_091393717.1 or WP_091393727.1 | -
Phosphoribosylanthranilate isomerase (irreversible) | N-(5-Phospho-D-ribosyl)anthranilate → 1-(2-Carboxyphenylamino)-1-deoxy-D-ribulose 5-phosphate | cytosol | 5.3.1.24 | WP_091393711.1 | -
Indole-3-glycerol-phosphate synthase | 1-(2-Carboxyphenylamino)-1-deoxy-D-ribulose 5-phosphate + H+ → C'-(3-Indolyl)-glycerol 3-phosphate + CO2 + H2O | cytosol | 4.1.1.48 | WP_091393711.1 or WP_091393714.1 | -
Tryptophan synthase (indoleglycerol phosphate) | C'-(3-Indolyl)-glycerol 3-phosphate + L-Serine → Glyceraldehyde 3-phosphate + H2O + L-Tryptophan | cytosol | 4.2.1.20 | WP_091393705.1 or (WP_091393705.1 and WP_091393708.1) | -
Tryptophan synthase (indoleglycerol phosphate) | C'-(3-Indolyl)-glycerol 3-phosphate → Glyceraldehyde 3-phosphate + Indole | cytosol | 4.2.1.20 | WP_091393705.1 | -
Tryptophan synthase (indole) | Indole + L-Serine → H2O + L-Tryptophan | cytosol | 4.2.1.20 | WP_091393708.1 | -
Phenylalanine transaminase | 2-Oxoglutarate + L-Phenylalanine ⇌ L-Glutamate + Phenylpyruvate | cytosol | 2.6.1.9 | WP_091391468.1 or WP_091393051.1 or WP_091397638.1 | -
Tyrosine transaminase | 2-Oxoglutarate + L-Tyrosine ⇌ 3-(4-Hydroxyphenyl)pyruvate + L-Glutamate | cytosol | 2.6.1.1, 2.6.1.5, 2.6.1.57 | WP_091391468.1 or WP_091393051.1 or WP_091397638.1 | -
Indolepyruvate ferredoxin oxidoreductase (phenylpyvurate) | CoA + Phenylpyruvate + Ferredoxin (oxidized form 4:2) ⇌ CO2 + H+ + Phenylacetyl-CoA + Ferredoxin (reduced form 4:2) | cytosol | - | - | -
Indolepyruvate ferredoxin oxidoreductase | CoA + Indolepyruvate + Ferredoxin (oxidized form 4:2) ⇌ CO2 + H+ + Ferredoxin (reduced form 4:2) + S-2-(indol-3-yl)acetyl-CoA | cytosol | - | - | -
Chorismate mutase | Chorismate → Prephenate | cytosol | 5.4.99.5 | WP_091397635.1 or WP_091397645.1 | -
Prephenate dehydrogenase | NAD+ + Prephenate → 3-(4-Hydroxyphenyl)pyruvate + CO2 + NADH | cytosol | 1.3.1.12 | WP_091397641.1 | -
Prephenate dehydratase | H+ + Prephenate → CO2 + H2O + Phenylpyruvate | cytosol | 4.2.1.91 | WP_091397635.1 | -
Indole 3 pyruvate decarboxylase | H+ + Indolepyruvate ⇌ CO2 + Indole 3 acetaldehyde | cytosol | 4.1.1.74 | - | -